# Lipid metabolism > glycerolipid biosynthesis > triacylglycerol

Organism: Salvia bowleyana
Source: MapMan bin assignment (PLAZA 5.0)

Lipid metabolism > glycerolipid biosynthesis > triacylglycerol > acyl-CoA:diacylglycerol acyltransferase activities (4):
SalBow7G0248, SalBow6G0873, SalBow5G0923, SalBow7G4520

Lipid metabolism > glycerolipid biosynthesis > triacylglycerol > phospholipid:diacylglycerol acyltransferase activities (4):
SalBow6G0851 SalBow6G6099 SalBow7G0369 SalBow6G6615

Identifier: 5.2.3
Parent bin: Lipid metabolism > glycerolipid biosynthesis
Child terms with annotated genes: Lipid metabolism > glycerolipid biosynthesis > triacylglycerol > acyl-CoA:diacylglycerol acyltransferase activities (4); Lipid metabolism > glycerolipid biosynthesis > triacylglycerol > phospholipid:diacylglycerol acyltransferase activities (4)
